# Tyrosine metabolism - Musa acuminata (dessert banana)
KEGG pathway mus00350
Organism: Musa acuminata (dessert banana) (Eukaryotes > Plants > Monocots > Banana family)
The steps and any description are KEGG's general ones. This genome's genes are matched to them by orthology.
Class: Metabolism > Amino acid metabolism

Tyrosine degradation, tyrosine => homogentisate (module M00044, complete in this genome)
Step 1: L-Tyrosine <=> 3-(4-Hydroxyphenyl)pyruvate. L-Tyrosine + 2-Oxoglutarate <=> 3-(4-Hydroxyphenyl)pyruvate + L-Glutamate (R00734, EC 2.6.1.1, 2.6.1.5, 2.6.1.9). Catalysed by aspartate aminotransferase, chloroplastic: 103989864; tyrosine aminotransferase: 103978985, 103977045, 103999327; histidinol-phosphate aminotransferase: 103982821; aspartate aminotransferase, cytoplasmic: 103980913, 103992797; aspartate aminotransferase, mitochondrial: 103987825; bifunctional aspartate aminotransferase and glutamate/aspartate-prephenate aminotransferase: 103986371.
Step 2: 3-(4-Hydroxyphenyl)pyruvate => Homogentisate. 3-(4-Hydroxyphenyl)pyruvate + Oxygen <=> Homogentisate + CO2 (R02521, EC 1.13.11.27). Catalysed by 4-hydroxyphenylpyruvate dioxygenase: 103999505.
Step 3: Homogentisate => 4-Maleylacetoacetate. Homogentisate + Oxygen <=> 4-Maleylacetoacetate (R02519, EC 1.13.11.5). Catalysed by homogentisate 1,2-dioxygenase: 103999598.
Step 4: 4-Maleylacetoacetate <=> 4-Fumarylacetoacetate (R03181, EC 5.2.1.2). Catalysed by maleylacetoacetate isomerase: 103995971, 103969768, 103989353, 103995973.
Step 5: 4-Fumarylacetoacetate => Acetoacetate + Fumarate. Acetoacetate + Fumarate <=> 4-Fumarylacetoacetate + H2O (R01364, EC 3.7.1.2). Catalysed by fumarylacetoacetase: 103983268.

Further reactions
  3,4-Dihydroxy-L-phenylalanine => Dopamine. 3,4-Dihydroxy-L-phenylalanine <=> Dopamine + CO2 (R02080, EC 4.1.1.28). Catalysed by aromatic-L-amino-acid/L-tryptophan decarboxylase: 103999582, 103990339, 103971698.
  L-Tyrosine => 3,4-Dihydroxy-L-phenylalanine. Oxygen + 2 L-Tyrosine <=> 2 3,4-Dihydroxy-L-phenylalanine (R00031, EC 1.10.3.1). Catalysed by polyphenol oxidase: 103995522, 103989846, 103990742, 103974846, 103974847, 103975144, 103975145, 103991111, 103968782.
  3,4-Dihydroxy-L-phenylalanine => Dopaquinone. Oxygen + 2 3,4-Dihydroxy-L-phenylalanine <=> 2 Dopaquinone + 2 H2O (R00045, EC 1.10.3.1). Catalysed by polyphenol oxidase: 103995522, 103989846, 103990742, 103974846, 103974847, 103975144, 103975145, 103991111, 103968782.
  L-Tyrosine => Tyramine. L-Tyrosine <=> Tyramine + CO2 (R00736, EC 4.1.1.28). Catalysed by aromatic-L-amino-acid/L-tryptophan decarboxylase: 103999582, 103990339, 103971698.
  Tyramine => 4-Hydroxyphenylacetaldehyde. Tyramine + H2O + Oxygen <=> 4-Hydroxyphenylacetaldehyde + Ammonia + Hydrogen peroxide (R02382, EC 1.4.3.21). Catalysed by primary-amine oxidase: 103968460, 103994655, 103997609, 103987137, 103987620, 103995027, 103993955, 103993259.
  3-Fumarylpyruvate => Pyruvate + Fumarate. 3-Fumarylpyruvate + H2O <=> Fumarate + Pyruvate (R01085, EC 3.7.1.5). Catalysed by acylpyruvate hydrolase: 103978953.
  L-Tyrosine => Dopaquinone. 3,4-Dihydroxy-L-phenylalanine + L-Tyrosine + Oxygen <=> Dopaquinone + 3,4-Dihydroxy-L-phenylalanine + H2O (R02078, EC 1.10.3.1). Catalysed by polyphenol oxidase: 103995522, 103989846, 103990742, 103974846, 103974847, 103975144, 103975145, 103991111, 103968782.
  3-(4-Hydroxyphenyl)pyruvate <=> 2-Hydroxy-3-(4-hydroxyphenyl)propenoate (R03342, EC 5.3.2.1). Catalysed by phenylpyruvate tautomerase: 103992538, 103986889, 103974496, 103984178.
  Dopamine => 3,4-Dihydroxyphenylacetaldehyde. Dopamine + H2O + Oxygen <=> 3,4-Dihydroxyphenylacetaldehyde + Ammonia + Hydrogen peroxide (R04300, EC 1.4.3.21). Catalysed by primary-amine oxidase: 103968460, 103994655, 103997609, 103987137, 103987620, 103995027, 103993955, 103993259.
  3,4-Dihydroxyphenylethyleneglycol <=> 3,4-Dihydroxymandelaldehyde. 3,4-Dihydroxyphenylethyleneglycol + NAD+ <=> 3,4-Dihydroxymandelaldehyde + NADH + H+ (R04880, EC 1.1.1.1). Catalysed by alcohol dehydrogenase: 103982733, 103982408; S-(hydroxymethyl)glutathione dehydrogenase / alcohol dehydrogenase: 103991424, 103991429, 103999478; alcohol dehydrogenase class-P: 103970651, 103976061, 103995941, 103997450, 103988144.

Compounds on the reference map, across all species
Pyruvate; Succinate; L-Tyrosine; Fumarate; Phenol; Acetoacetate; Succinate semialdehyde; 3,4-Dihydroxy-L-phenylalanine; Tyramine; Hydroquinone; Homogentisate; L-Noradrenaline; 2,5-Dihydroxybenzoate; 4-Hydroxyphenylacetate; L-Adrenaline; 4-Coumarate; Dopaquinone; 4-Maleylacetoacetate; 3,5-Diiodo-L-tyrosine; 4-Fumarylacetoacetate; 3,4-Dihydroxyphenylacetate; 3-(4-Hydroxyphenyl)pyruvate; Maleic acid; L-Dopachrome; Thyroxine; Rosmarinate; Maleylpyruvate; N-Methyltyramine; Triiodothyronine; 3-Fumarylpyruvate; 3-Iodo-L-tyrosine; 2-Oxohept-3-enedioate; 4-Chlorophenylacetate; Dopamine; 4-Hydroxyphenylacetaldehyde; (R)-3-(4-Hydroxyphenyl)lactate; 3,4-Dihydroxyphenylacetaldehyde; 3-(3,4-Dihydroxyphenyl)pyruvate; 5-Carboxy-2-oxohept-3-enedioate; 5,6-Dihydroxyindole-2-carboxylate; 5-Carboxymethyl-2-hydroxymuconate; 3-Amino-3-(4-hydroxyphenyl)propanoate; 2-Hydroxy-5-carboxymethylmuconate semialdehyde; 4-(L-Alanin-3-yl)-2-hydroxy-cis,cis-muconate 6-semialdehyde; 5-(L-Alanin-3-yl)-2-hydroxy-cis,cis-muconate 6-semialdehyde; 4-Hydroxyphenylacetyl-CoA; 2-Hydroxy-3-(4-hydroxyphenyl)propenoate; 3,4-Dihydroxyphenylethyleneglycol; 3,4-Dihydroxymandelaldehyde; 5,6-Dihydroxyindole; Indole-5,6-quinone; 3,4-Dihydroxymandelate; 3-Methoxy-4-hydroxyphenylacetaldehyde; Homovanillate; 3-Methoxy-4-hydroxyphenylglycolaldehyde; 3-Methoxy-4-hydroxymandelate; Gentisate aldehyde; 3-Methoxytyramine; L-Metanephrine; L-Normetanephrine; 3-Hydroxyphenylacetate; 3-Methoxy-4-hydroxyphenylethyleneglycol; 4-Hydroxyphenylacetylglutamic acid; p-Hydroxyphenylacetylglycine; 2-Hydroxyhepta-2,4-dienedioate; 2-Carboxy-2,3-dihydro-5,6-dihydroxyindole; 4-Hydroxyphenylethanol; Salidroside; Stizolobate; Stizolobinate; Hordenine; 2,4-Dihydroxyhept-2-enedioate; 3,4-Dihydroxyphenylpropanoate; Cysteinyldopa; Phaeomelanin; Eumelanin; 5,6-Indolequinone-2-carboxylic acid; (R)-3-(3,4-Dihydroxyphenyl)lactate

Modules complete in this genome
  Tyrosine degradation, tyrosine => homogentisate (M00044)

Related pathways
  Citrate cycle (TCA cycle); Phenylalanine metabolism; Phenylalanine, tyrosine and tryptophan biosynthesis; Pyruvate metabolism; Butanoate metabolism; Phenylpropanoid biosynthesis; Isoquinoline alkaloid biosynthesis
